RNA processing > mRNA silencing > miRNA pathway > HYL1-interacting scaffold factor (CARP9)
Durio zibethinus, MapMan bin assignment (PLAZA 5.0)

Identifier: 16.9.2.4
Parent bin: RNA processing > mRNA silencing > miRNA pathway

Genes assigned to this bin (3):
- Duzib160G0801
- Duzib192G0218
- Duzib235G0635
